Galactose metabolism in Stecheria intestinalis

Class: Carbohydrate metabolism. Proteins placed by automatic annotation (unreviewed entries).

Member: UDP-glucose 4-epimerase (EC 5.1.3.2). Genes: galE (FYJ51_07500, A0A7X2NSJ6)
  UDP-alpha-D-glucose = UDP-alpha-D-galactose [RHEA:22168]
